Organism: Legionella oakridgensis ATCC 33761 = DSM 21215. Proteins placed by automatic annotation (unreviewed entries).

Sub-pathway: XMP from IMP
Step 1 of 1: IMP dehydrogenase (EC 1.1.1.205). Genes: guaB (Loa_01721, W0B9S5)
  IMP + NAD(+) + H2O = XMP + NADH + H(+) [RHEA:11708]

Pathway: XMP biosynthesis via de novo pathway (purine metabolism) in Legionella oakridgensis ATCC 33761 = DSM 21215.
